Nitrotoluene degradation in unclassified Clostridiales 5 (metagenomic species pangenome msp_0867)
Subsystem of Gut microbiome atlas model msp_0867, a genome-scale metabolic model of unclassified Clostridiales 5 (metagenomic species pangenome msp_0867). It holds 3 reactions.
The model file names no subsystems; reactions are grouped by the subsystem or pathway that their identifiers have in BiGG, VMH, KEGG or MetaCyc, so a group may be only a fragment of its pathway.

- 2 NADPH + 2 H+ + Trinitrotoluene -> H2O + 2 NADP + 4-Hydroxylamino-2,6-dinitrotoluene in the cytosol. rxn07804 (EC 1.-.-.-), no gene assigned.
- 2 NADH + 2 H+ + Trinitrotoluene -> H2O + 2 NAD + 4-Hydroxylamino-2,6-dinitrotoluene in the cytosol. rxn07807 (EC 1.-.-.-), no gene assigned.
- 2 NADH + 2 H+ + Trinitrotoluene <-> H2O + 2 NAD + 2-Hydroxylamino-4,6-dinitrotoluene in the cytosol. rxn07832 (EC 1.-.-.-), no gene assigned.